XMP biosynthesis via de novo pathway in Colletotrichum sojae

Class: Purine metabolism. Proteins placed by automatic annotation (unreviewed entries).

Sub-pathway: XMP from IMP
Step 1 of 1: IMP dehydrogenase (EC 1.1.1.205). Genes: CSOJ01_03228 (A0A8H6N0K8)
  IMP + NAD(+) + H2O = XMP + NADH + H(+) [RHEA:11708]
